Pantothenate/CoA biosynthesis in Hyphobacterium CCMP332

Genome GCF_014323565.1 (Alphaproteobacteria); 5 of 13 orthologous groups present.

- PanB, Ketopantoate hydroxymethyltransferase (COG0413; EC 2.1.2.11): HXX25_RS03705 (WP_187167168.1, 275 aa)
- PanD, Aspartate 1-decarboxylase (COG0853; EC 4.1.1.11): HXX25_RS02020 (WP_187166870.1, 121 aa)
- PanC, Pantothenate synthetase (pantoate--beta-alanine ligase, AMP-forming) (COG0414; EC 6.3.2.1): HXX25_RS05925 (WP_187167568.1, 288 aa)
- CoaBC, Phosphopantothenoylcysteine synthetase (COG0452; EC 4.1.1.36;EC 6.3.2.5): HXX25_RS13880 (WP_233346660.1, 183 aa), HXX25_RS13885 (WP_233346662.1, 219 aa)
- CoaE, Dephospho-CoA kinase (COG0237; EC 2.7.1.24): HXX25_RS11545 (WP_233346682.1, 204 aa)
Not found in this genome: PanE (COG1893), GadA (COG0076), aPPS (COG1701), CoaA (COG1072), PanK (COG5146), PoK (COG1829), CoaD (COG0669), CAB4 (COG1019)
